FMN biosynthesis in Aquimarina algiphila

Class: Cofactor biosynthesis. Proteins placed by automatic annotation (unreviewed entries).

Sub-pathway: FMN from riboflavin (ATP route)
Step 1 of 1: riboflavin kinase (EC 2.7.1.26); FAD synthase (EC 2.7.7.2). Genes: FOF46_15220 (A0A554VIM7)
  riboflavin + ATP = FMN + ADP + H(+) [RHEA:14357]
  FMN + ATP + H(+) = FAD + diphosphate [RHEA:17237]
